Cell cycle organisation > DNA replication > preinitiation > MCM replicative DNA helicase complex > component MCM7
Malus domestica, MapMan bin assignment (PLAZA 5.0)

Identifier: 13.2.1.2.6
Parent bin: Cell cycle organisation > DNA replication > preinitiation > MCM replicative DNA helicase complex

Genes assigned to this bin (3):
- MD01G1012600
- MD03G1295400
- MD11G1314600
